Complex: Predicted complex RPS24A-RPS4B
Organism: Saccharomyces cerevisiae S288C
Complex Portal accession: CPX-27314

Components:
1. RPS24A (Small ribosomal subunit protein eS24A, UniProt P0CX31)
2. RPS4B (Small ribosomal subunit protein eS4B, UniProt P0CX36)

Evidence: machine learning method evidence used in automatic assertion (ECO:0008004)